Organism: Nocardioides albidus. Proteins placed by automatic annotation (unreviewed entries).

Member: glycine hydroxymethyltransferase (EC 2.1.2.1). Genes: glyA (FHP29_11250, A0A5C4VU95)
  (6R)-5,10-methylene-5,6,7,8-tetrahydrofolate + glycine + H2O = (6S)-5,6,7,8-tetrahydrofolate + L-serine [RHEA:15481]
Member: methylenetetrahydrofolate reductase (NADH) (EC 1.5.1.54); methylenetetrahydrofolate reductase [NAD(P)H] (EC 1.5.1.20). Genes: metF (FHP29_04735, A0A5C4WA70), FHP29_01440 (A0A5C4WNH8)
  (6S)-5-methyl-5,6,7,8-tetrahydrofolate + NAD(+) = (6R)-5,10-methylene-5,6,7,8-tetrahydrofolate + NADH + H(+) [RHEA:19821]
Member: methylenetetrahydrofolate dehydrogenase (NADP(+)) (EC 1.5.1.5); methenyltetrahydrofolate cyclohydrolase (EC 3.5.4.9). Genes: folD (FHP29_09985, A0A5C4VX47)
  (6R)-5,10-methylene-5,6,7,8-tetrahydrofolate + NADP(+) = (6R)-5,10-methenyltetrahydrofolate + NADPH [RHEA:22812]
  (6R)-5,10-methenyltetrahydrofolate + H2O = (6R)-10-formyltetrahydrofolate + H(+) [RHEA:23700]

Pathway: tetrahydrofolate interconversion (one-carbon metabolism) in Nocardioides albidus.
